Organism: Nocardia pseudobrasiliensis. Proteins placed by automatic annotation (unreviewed entries).

Other members. Genes: DFR76_113172 (A0A370HTP7)

Pathway: methylamine degradation (one-carbon metabolism) in Nocardia pseudobrasiliensis.
